A KEGG organism pathway
Organism: Paraglaciecola psychrophila (Prokaryotes > Bacteria > other Gammaproteobacteria > Paraglaciecola)
Genes are placed on KEGG's reference pathway by orthology. The organism may not use every step.

[Reaction sequence 1]
1) alpha-D-Glucose => alpha-D-Glucose 6-phosphate. ATP + alpha-D-Glucose <=> ADP + alpha-D-Glucose 6-phosphate (R01786, EC 2.7.1.2). Catalysed by glucokinase: C427_4551.
2) alpha-D-Glucose 6-phosphate <=> D-Fructose 6-phosphate (R13199, EC 5.3.1.9). Catalysed by glucose-6-phosphate isomerase: pgi (C427_0714).
3) D-Fructose 6-phosphate => D-Fructose 1,6-bisphosphate. ATP + D-Fructose 6-phosphate <=> ADP + D-Fructose 1,6-bisphosphate (R00756, EC 2.7.1.11). Catalysed by 6-phosphofructokinase 1: C427_3268.
4) D-Fructose 1,6-bisphosphate <=> Glycerone phosphate + D-Glyceraldehyde 3-phosphate (R01068, EC 4.1.2.13). Catalysed by fructose-bisphosphate aldolase, class I: C427_1514.
5) Glycerone phosphate <=> D-Glyceraldehyde 3-phosphate. D-Glyceraldehyde 3-phosphate <=> Glycerone phosphate (R01015, EC 5.3.1.1). Catalysed by triosephosphate isomerase (TIM): C427_3463.
6) D-Glyceraldehyde 3-phosphate <=> 3-Phospho-D-glyceroyl phosphate. D-Glyceraldehyde 3-phosphate + Orthophosphate + NAD+ <=> 3-Phospho-D-glyceroyl phosphate + NADH + H+ (R01061, EC 1.2.1.12). Catalysed by glyceraldehyde 3-phosphate dehydrogenase (phosphorylating): C427_1856, C427_1863.
7) 3-Phospho-D-glyceroyl phosphate <=> 3-Phospho-D-glycerate. ATP + 3-Phospho-D-glycerate <=> ADP + 3-Phospho-D-glyceroyl phosphate (R01512, EC 2.7.2.3). Catalysed by phosphoglycerate kinase: pgk (C427_1513).
8) 3-Phospho-D-glycerate <=> 2-Phospho-D-glycerate. 2-Phospho-D-glycerate <=> 3-Phospho-D-glycerate (R01518, EC 5.4.2.11, 5.4.2.12). Catalysed by 2,3-bisphosphoglycerate-independent phosphoglycerate mutase: C427_4493; 2,3-bisphosphoglycerate-dependent phosphoglycerate mutase: C427_0414.
9) 2-Phospho-D-glycerate <=> Phosphoenolpyruvate. 2-Phospho-D-glycerate <=> Phosphoenolpyruvate + H2O (R00658, EC 4.2.1.11). Catalysed by enolase 1/2/3: eno (C427_1599).
10) Phosphoenolpyruvate => Pyruvate. ATP + Pyruvate <=> ADP + Phosphoenolpyruvate (R00200, EC 2.7.1.40). Catalysed by pyruvate kinase: C427_4557.

[Reaction sequence 2]
1) Oxaloacetate => Phosphoenolpyruvate. ATP + Oxaloacetate <=> ADP + Phosphoenolpyruvate + CO2 (R00341, EC 4.1.1.49). Catalysed by phosphoenolpyruvate carboxykinase (ATP): pckA (C427_1242).
2) Phosphoenolpyruvate <=> 2-Phospho-D-glycerate. Reaction R00658 (eno), as in step 9 of reaction sequence 1.
3) 2-Phospho-D-glycerate <=> 3-Phospho-D-glycerate. Reaction R01518 (C427_4493, C427_0414), as in step 8 of reaction sequence 1.
4) 3-Phospho-D-glycerate <=> 3-Phospho-D-glyceroyl phosphate. Reaction R01512 (pgk), as in step 7 of reaction sequence 1.
5) 3-Phospho-D-glyceroyl phosphate <=> D-Glyceraldehyde 3-phosphate. Reaction R01061 (C427_1856, C427_1863), as in step 6 of reaction sequence 1.
6) D-Glyceraldehyde 3-phosphate <=> Glycerone phosphate. Reaction R01015 (C427_3463), as in step 5 of reaction sequence 1.
7) Glycerone phosphate + D-Glyceraldehyde 3-phosphate <=> D-Fructose 1,6-bisphosphate. Reaction R01068 (C427_1514), as in step 4 of reaction sequence 1.
8) D-Fructose 1,6-bisphosphate => D-Fructose 6-phosphate. D-Fructose 1,6-bisphosphate + H2O <=> D-Fructose 6-phosphate + Orthophosphate (R00762, EC 3.1.3.11). Catalysed by fructose-1,6-bisphosphatase I: C427_5274.

[Reaction sequence 3]
1) Pyruvate + Thiamin diphosphate => 2-(alpha-Hydroxyethyl)thiamine diphosphate. Pyruvate + Thiamin diphosphate <=> 2-(alpha-Hydroxyethyl)thiamine diphosphate + CO2 (R00014, EC 1.2.4.1). Catalysed by pyruvate dehydrogenase E1 component: aceE (C427_1452).
2) 2-(alpha-Hydroxyethyl)thiamine diphosphate + Enzyme N6-(lipoyl)lysine <=> [Dihydrolipoyllysine-residue acetyltransferase] S-acetyldihydrolipoyllysine + Thiamin diphosphate (R03270, EC 1.2.4.1). Catalysed by pyruvate dehydrogenase E1 component: aceE.
3) [Dihydrolipoyllysine-residue acetyltransferase] S-acetyldihydrolipoyllysine <=> Acetyl-CoA + Enzyme N6-(dihydrolipoyl)lysine. Acetyl-CoA + Enzyme N6-(dihydrolipoyl)lysine <=> CoA + [Dihydrolipoyllysine-residue acetyltransferase] S-acetyldihydrolipoyllysine (R02569, EC 2.3.1.12). Catalysed by pyruvate dehydrogenase E2 component (dihydrolipoyllysine-residue acetyltransferase): C427_1451.
Alternative to steps 1-3: Pyruvate => Acetyl-CoA. Pyruvate + CoA + NAD+ <=> Acetyl-CoA + CO2 + NADH + H+ (R00209, EC 1.2.1.104). Catalysed by pyruvate dehydrogenase E1 component: aceE; dihydrolipoyl dehydrogenase: C427_1450; pyruvate dehydrogenase E2 component (dihydrolipoyllysine-residue acetyltransferase): C427_1451.
4) Enzyme N6-(dihydrolipoyl)lysine <=> Enzyme N6-(lipoyl)lysine. Enzyme N6-(dihydrolipoyl)lysine + NAD+ <=> Enzyme N6-(lipoyl)lysine + NADH + H+ (R07618, EC 1.8.1.4). Catalysed by dihydrolipoyl dehydrogenase: C427_1450.

[Further reactions]
alpha-D-Glucose <=> beta-D-Glucose (R01602, EC 5.1.3.3). Catalysed by aldose 1-epimerase: C427_0905.
beta-D-Glucose => beta-D-Glucose 6-phosphate. ATP + beta-D-Glucose <=> ADP + beta-D-Glucose 6-phosphate (R01600, EC 2.7.1.2). Catalysed by glucokinase: C427_4551.
alpha-D-Glucose 6-phosphate <=> beta-D-Glucose 6-phosphate (R02739, EC 5.1.3.15, 5.3.1.9). Catalysed by glucose-6-phosphate 1-epimerase: C427_1855; glucose-6-phosphate isomerase: pgi.
alpha-D-Glucose 6-phosphate <=> beta-D-Fructose 6-phosphate (R02740, EC 5.3.1.9). Catalysed by glucose-6-phosphate isomerase: pgi.
Pyruvate <=> Phosphoenolpyruvate. ATP + Pyruvate + H2O <=> AMP + Phosphoenolpyruvate + Orthophosphate (R00199, EC 2.7.9.2). Catalysed by pyruvate, water dikinase: C427_1992.
Acetate => Acetyl-CoA. ATP + Acetate + CoA <=> AMP + Diphosphate + Acetyl-CoA (R00235, EC 6.2.1.1). Catalysed by acetyl-CoA synthetase: C427_0349, C427_3424.
Ethanol <=> Acetaldehyde. Ethanol + NAD+ <=> Acetaldehyde + NADH + H+ (R00754, EC 1.1.1.1). Catalysed by S-(hydroxymethyl)glutathione dehydrogenase / alcohol dehydrogenase: C427_1938, C427_3955.
D-Glucose 1-phosphate <=> alpha-D-Glucose 6-phosphate (R00959, EC 5.4.2.2). Catalysed by phosphoglucomutase: C427_3209.
D-Glucose => alpha-D-Glucose 6-phosphate. Protein N(pi)-phospho-L-histidine + D-Glucose <=> Protein histidine + alpha-D-Glucose 6-phosphate (R02738, EC 2.7.1.199). Catalysed by sugar PTS system EIIA component: C427_3197.
Salicin => Salicin 6-phosphate. Protein N(pi)-phospho-L-histidine + Salicin <=> Protein histidine + Salicin 6-phosphate (R04394, EC 2.7.1.-). Catalysed by sugar PTS system EIIA component: C427_3197.
Arbutin => Arbutin 6-phosphate. Protein N(pi)-phospho-L-histidine + Arbutin <=> Protein histidine + Arbutin 6-phosphate (R05132, EC 2.7.1.-). Catalysed by sugar PTS system EIIA component: C427_3197.

Name of this pathway: Glycolysis / Gluconeogenesis - Paraglaciecola psychrophila
KEGG pathway gps00010
Class: Metabolism > Carbohydrate metabolism

[Modules complete in this genome]
Glycolysis, core module involving three-carbon compounds (M00002)
Gluconeogenesis, oxaloacetate => fructose-6P (M00003)
Glycolysis (Embden-Meyerhof pathway), glucose => pyruvate (M00001)
Pyruvate oxidation, pyruvate => acetyl-CoA (M00307)
